S-adenosylmethioninamine biosynthesis in Muntiacus muntjak

Class: Amine and polyamine biosynthesis. Proteins placed by automatic annotation (unreviewed entries).

Sub-pathway: S-adenosylmethioninamine from S-adenosyl-L-methionine
Step 1 of 1: adenosylmethionine decarboxylase (EC 4.1.1.50). Genes: FD754_013290 (A0A5N3VHC6), FD754_014329 (A0A5N3VJX8)
  S-adenosyl-L-methionine + H(+) = S-adenosyl 3-(methylsulfanyl)propylamine + CO2 [RHEA:15981]

Not placed at a step:
Other members. Genes: FD754_003205 (A0A5N3WBG2)
